Isopentenyl diphosphate biosynthesis via mevalonate pathway in Marine Group I thaumarchaeote SCGC AAA799-N04

Class: Isoprenoid biosynthesis. Proteins placed by automatic annotation (unreviewed entries).

Sub-pathway: isopentenyl diphosphate from (R)-mevalonate
Step 1 of 3: mevalonate kinase (EC 2.7.1.36). Genes: mvk (AAA799N04_00334, A0A081RPR3)
  (R)-mevalonate + ATP = (R)-5-phosphomevalonate + ADP + H(+) [RHEA:17065]
